Organism: Luteithermobacter gelatinilyticus MEBiC09520, genome GCF_005849285.1 (Alphaproteobacteria); 4 of 7 orthologous groups of one pathway present.

- Dcd, dCTP deaminase (COG0717; EC 3.5.4.13): FE788_RS01725 (WP_138379016.1, 184 aa)
  dCTP + H2O + H(+) = dUTP + NH4(+)
- Dut, dUTP pyrophosphatase (dUTPase) (COG0756; EC 3.6.1.23): FE788_RS01455 (WP_138378971.1, 151 aa)
  dUTP + H2O = dUMP + diphosphate + H(+)
- ThyA, Thymidylate synthase (COG0207; EC 2.1.1.45): FE788_RS03900 (WP_138379409.1, 264 aa)
  dUMP + (6R)-5,10-methylene-5,6,7,8-tetrahydrofolate = 7,8-dihydrofolate + dTMP
- Tmk, Thymidylate kinase (COG0125; EC 2.7.4.9): FE788_RS07265 (WP_138380003.1, 227 aa)
  dTMP + ATP = dTDP + ADP
Not found in this genome: NrdD (COG1328), Dut2 (COG4508), ThyX (COG1351)

Pathway or system: Thymidylate biosynthesis.
